Cholesterol biosynthesis in Sus scrofa

Class: Steroid biosynthesis. Proteins placed by automatic annotation (unreviewed entries).

Member: Delta(14)-sterol reductase (EC 1.3.1.70). Genes: LBR (M3VH35)
  4,4-dimethyl-5alpha-cholesta-8,24-dien-3beta-ol + NADP(+) = 4,4-dimethyl-5alpha-cholesta-8,14,24-trien-3beta-ol + NADPH + H(+) [RHEA:18561]
  4,4-dimethyl-8,14-cholestadien-3beta-ol + NADPH + H(+) = 4,4-dimethyl-5alpha-cholest-8-en-3beta-ol + NADP(+) [RHEA:46812]
  5alpha-cholest-8,14-dien-3beta-ol + NADPH + H(+) = 5alpha-cholest-8-en-3beta-ol + NADP(+) [RHEA:46456]
Member: diphosphomevalonate decarboxylase (EC 4.1.1.33). Genes: MVD (M3VH72)
  (R)-5-diphosphomevalonate + ATP = isopentenyl diphosphate + ADP + CO2 + phosphate [RHEA:23732]
Member: 7-dehydrocholesterol reductase (EC 1.3.1.21); cholesterol-5,6-oxide hydrolase (EC 3.3.2.11). Genes: DHCR7 (I3LKI5)
  cholesterol + NADP(+) = 7-dehydrocholesterol + NADPH + H(+) [RHEA:23984]
  7-dehydrodesmosterol + NADPH + H(+) = desmosterol + NADP(+) [RHEA:46740]
  5,6beta-epoxy-5beta-cholestan-3beta-ol + H2O = 5alpha-cholestane-3beta,5,6beta-triol [RHEA:15113]
  5,6alpha-epoxy-5alpha-cholestan-3beta-ol + H2O = 5alpha-cholestane-3beta,5,6beta-triol [RHEA:11964]
Member: Delta(14)-sterol reductase (EC 1.3.1.70). Genes: TM7SF2 (A0A480QTI0)
  4,4-dimethyl-8,14-cholestadien-3beta-ol + NADPH + H(+) = 4,4-dimethyl-5alpha-cholest-8-en-3beta-ol + NADP(+) [RHEA:46812]
  4,4-dimethyl-5alpha-cholesta-8,24-dien-3beta-ol + NADP(+) = 4,4-dimethyl-5alpha-cholesta-8,14,24-trien-3beta-ol + NADPH + H(+) [RHEA:18561]
  5alpha-cholest-8,14-dien-3beta-ol + NADPH + H(+) = 5alpha-cholest-8-en-3beta-ol + NADP(+) [RHEA:46456]
Member: Delta(14)-sterol reductase (EC 1.3.1.70). Genes: LBR (A0A287B4X3)
  4,4-dimethyl-8,14-cholestadien-3beta-ol + NADPH + H(+) = 4,4-dimethyl-5alpha-cholest-8-en-3beta-ol + NADP(+) [RHEA:46812]
  5alpha-cholest-8,14-dien-3beta-ol + NADPH + H(+) = 5alpha-cholest-8-en-3beta-ol + NADP(+) [RHEA:46456]
  4,4-dimethyl-5alpha-cholesta-8,24-dien-3beta-ol + NADP(+) = 4,4-dimethyl-5alpha-cholesta-8,14,24-trien-3beta-ol + NADPH + H(+) [RHEA:18561]
Other members. Genes: LBR (A0A287ASL7)
